# Enzyme classification > EC_1 oxidoreductases > EC_1 > 20 oxidoreductase acting on phosphorus or arsenic in donor

Organism: Chondrus crispus
Source: MapMan bin assignment (Mercator4 X4, Ensembl Plants 39)

Genes assigned to this bin (1):
- CHC_T00006626001 (hypothetical protein)

Identifier: 50.1.18
Parent bin: Enzyme classification > EC_1 oxidoreductases
